# Lipid metabolism > glycerolipid biosynthesis > triacylglycerol > phospholipid:diacylglycerol acyltransferase activities

Organism: Oryza alta
Source: MapMan bin assignment (PLAZA 5.0)

Lipid metabolism > glycerolipid biosynthesis > triacylglycerol > phospholipid:diacylglycerol acyltransferase activities > phospholipid:diacylglycerol acyltransferase (PDAT) (2):
- GWHGAZTO051611
- GWHGAZTO098032

Identifier: 5.2.3.2
Parent bin: Lipid metabolism > glycerolipid biosynthesis > triacylglycerol
Child terms with annotated genes: Lipid metabolism > glycerolipid biosynthesis > triacylglycerol > phospholipid:diacylglycerol acyltransferase activities > phospholipid:diacylglycerol acyltransferase (PDAT) (2)
